Agmatine biosynthesis in Thermosynechococcus sichuanensis E542

Class: Amine and polyamine biosynthesis. Proteins placed by automatic annotation (unreviewed entries).

Sub-pathway: agmatine from L-arginine
Step 1 of 1: arginine decarboxylase (EC 4.1.1.19). Genes: speA (D3A95_10540, A0A3B7MDM9)
  L-arginine + H(+) = agmatine + CO2 [RHEA:17641]
